Glucose-6-phosphate 1-dehydrogenase (G6pdx, UniProt P05370)

Organism: Rattus norvegicus
EC: 1.1.1.49
Copies in the complex: 4

Function:
Catalyzes the rate-limiting step of the oxidative pentose-phosphate pathway, which represents a route for the dissimilation of carbohydrates besides glycolysis. The main function of this enzyme is to provide reducing power (NADPH) and pentose phosphates for fatty acid and nucleic acid synthesis (By similarity).

Reactions catalysed:
β-D-Glucose 6-phosphate + NADP => Gluconolactone + NADPH
β-D-Glucose 6-phosphate + NADP <=> 6-Phosphonoglucono-D-lactone + NADPH + Hydrogen Ion